5-methoxycarbonylmethyl-2-thiouridine-tRNA biosynthesis in Micromonas commoda

Class: tRNA modification. Proteins placed by automatic annotation (unreviewed entries).

Member: tRNA carboxymethyluridine synthase (EC 2.3.1.311). Genes: MICPUN_64699 (C1EIU0)
  uridine(34) in tRNA + acetyl-CoA + S-adenosyl-L-methionine + H2O = 5-(carboxymethyl)uridine(34) in tRNA + 5'-deoxyadenosine + L-methionine + CoA + 2 H(+) [RHEA:61020]
Other members. Genes: MICPUN_100013 (C1E3S0), MICPUN_100753 (C1E791), MICPUN_59649 (C1E992), MICPUN_63634 (C1EGG4), MICPUN_64481 (C1EI78)
